Isomerases: intramolecular oxidoreductases (EC 5.3) in the metabolic network rhea_PROMA of Prochlorococcus marinus (strain SARG / CCMP1375 / SS120)

- 1-(5-phosphoribosyl)-5-[(5-phosphoribosylamino)methylideneamino]imidazole-4-carboxamide isomerase: 1-(5-phospho-beta-D-ribosyl)-5-[(5-phospho-beta-D-ribosylamino)methylideneamino]imidazole-4-carboxamide <=> 5-[(5-phospho-1-deoxy-D-ribulos-1-ylimino)methylamino]-1-(5-phospho-beta-D-ribosyl)imidazole-4-carboxamide [generic compartment 1]. Genes: Pro_0872. EC 5.3.1.16
- glucose-6-phosphate isomerase: alpha-D-glucose 6-phosphate <=> beta-D-fructose 6-phosphate [generic compartment 1]. Genes: Pro_0946. EC 5.3.1.9
- ribose-5-phosphate isomerase: aldehydo-D-ribose 5-phosphate <=> D-ribulose 5-phosphate [generic compartment 1]. Genes: Pro_1644. EC 5.3.1.6
- triose-phosphate isomerase: D-glyceraldehyde 3-phosphate <=> dihydroxyacetone phosphate [generic compartment 1]. Genes: Pro_0901. EC 5.3.1.1
